A KEGG organism pathway
Organism: Microbulbifer hydrolyticus (Prokaryotes > Bacteria > other Gammaproteobacteria > Microbulbifer)
The steps and any description are KEGG's general ones. This genome's genes are matched to them by orthology.

Reaction sequence 1 (genes listed for only part of it):
(1) GTP => Formamidopyrimidine nucleoside triphosphate. GTP + H2O <=> Formamidopyrimidine nucleoside triphosphate (R00428, EC 3.5.4.16). Catalysed by GTP cyclohydrolase IA: folE (GTQ55_11935).
(2) Formamidopyrimidine nucleoside triphosphate => 2,5-Diaminopyrimidine nucleoside triphosphate. Formamidopyrimidine nucleoside triphosphate + H2O <=> 2,5-Diaminopyrimidine nucleoside triphosphate + Formate (R05046, EC 3.5.4.16). Catalysed by GTP cyclohydrolase IA: folE.
(3) 2,5-Diaminopyrimidine nucleoside triphosphate <=> 2,5-Diamino-6-(5'-triphosphoryl-3',4'-trihydroxy-2'-oxopentyl)-amino-4-oxopyrimidine (R05048, EC 3.5.4.16). Catalysed by GTP cyclohydrolase IA: folE.
(4) 2,5-Diamino-6-(5'-triphosphoryl-3',4'-trihydroxy-2'-oxopentyl)-amino-4-oxopyrimidine => 7,8-Dihydroneopterin 3'-triphosphate. 7,8-Dihydroneopterin 3'-triphosphate + H2O <=> 2,5-Diamino-6-(5'-triphosphoryl-3',4'-trihydroxy-2'-oxopentyl)-amino-4-oxopyrimidine (R04639, EC 3.5.4.16). Catalysed by GTP cyclohydrolase IA: folE.
(5) 7,8-Dihydroneopterin 3'-triphosphate => Dihydroneopterin phosphate. Reaction R04638. No gene is listed for this step.
(6) Dihydroneopterin phosphate => 7,8-Dihydroneopterin. Reaction R04621. No gene is listed for this step.
- Alternative to steps 5-6: 7,8-Dihydroneopterin 3'-triphosphate => 7,8-Dihydroneopterin. 7,8-Dihydroneopterin 3'-triphosphate + 3 H2O <=> 7,8-Dihydroneopterin + 3 Orthophosphate (R04620, EC 3.1.3.1). Catalysed by alkaline phosphatase: GTQ55_00735, GTQ55_00740.
(7) 7,8-Dihydroneopterin => 6-(Hydroxymethyl)-7,8-dihydropterin. 7,8-Dihydroneopterin <=> Glycolaldehyde + 6-(Hydroxymethyl)-7,8-dihydropterin (R03504, EC 4.1.2.25). Catalysed by 7,8-dihydroneopterin aldolase/epimerase/oxygenase: folB (GTQ55_16165).
(8) 6-(Hydroxymethyl)-7,8-dihydropterin => 6-Hydroxymethyl-7,8-dihydropterin diphosphate. ATP + 6-(Hydroxymethyl)-7,8-dihydropterin <=> AMP + 6-Hydroxymethyl-7,8-dihydropterin diphosphate (R03503, EC 2.7.6.3). Catalysed by 2-amino-4-hydroxy-6-hydroxymethyldihydropteridine diphosphokinase: folK (GTQ55_13525), folK (GTQ55_16160).
(9) From the product of step 7: 6-(Hydroxymethyl)-7,8-dihydropterin => Dihydropteroate. 6-(Hydroxymethyl)-7,8-dihydropterin + 4-Aminobenzoate <=> Dihydropteroate + H2O (R03066, EC 2.5.1.15). Catalysed by dihydropteroate synthase: folP (GTQ55_14290).
(10) From the product of step 8: 6-Hydroxymethyl-7,8-dihydropterin diphosphate => Dihydropteroate. 6-Hydroxymethyl-7,8-dihydropterin diphosphate + 4-Aminobenzoate <=> Diphosphate + Dihydropteroate (R03067, EC 2.5.1.15). Catalysed by dihydropteroate synthase: folP.
(11) Dihydropteroate => Dihydrofolate. ATP + Dihydropteroate + L-Glutamate <=> ADP + Orthophosphate + Dihydrofolate (R02237, EC 6.3.2.12, 6.3.2.17). Catalysed by dihydrofolate synthase / folylpolyglutamate synthase: folC (GTQ55_11855).
(12) Dihydrofolate <=> Tetrahydrofolate. Tetrahydrofolate + NAD+ <=> Dihydrofolate + NADH + H+ (R00936, EC 1.5.1.3). Catalysed by dihydrofolate reductase: GTQ55_02975. Alternatively: Tetrahydrofolate + NADP+ <=> Dihydrofolate + NADPH + H+ (R00939, EC 1.5.1.3). Catalysed by dihydrofolate reductase: GTQ55_02975.

Reaction sequence 2:
(1) GTP => (8S)-3',8-Cyclo-7,8-dihydroguanosine 5'-triphosphate. GTP + S-Adenosyl-L-methionine + Reduced acceptor <=> (8S)-3',8-Cyclo-7,8-dihydroguanosine 5'-triphosphate + 5'-Deoxyadenosine + L-Methionine + Acceptor (R09394, EC 4.1.99.22). Catalysed by GTP 3',8-cyclase: moaA (GTQ55_14220).
(2) (8S)-3',8-Cyclo-7,8-dihydroguanosine 5'-triphosphate => Precursor Z. (8S)-3',8-Cyclo-7,8-dihydroguanosine 5'-triphosphate + H2O <=> Precursor Z + Diphosphate (R11372, EC 4.6.1.17). Catalysed by cyclic pyranopterin monophosphate synthase: moaC (GTQ55_14210).
(3) Precursor Z => Molybdopterin. Precursor Z + 2 Thiocarboxy-[sulfur-carrier protein] <=> Molybdopterin + 2 Sulfur-carrier protein (R09395, EC 2.8.1.12). Catalysed by molybdopterin synthase catalytic subunit: GTQ55_14200.
(4) Molybdopterin => Adenylated molybdopterin. ATP + Molybdopterin <=> Diphosphate + Adenylated molybdopterin (R09726, EC 2.7.7.75). Catalysed by molybdopterin adenylyltransferase: moaB (GTQ55_14215).
(5) Adenylated molybdopterin => Molybdoenzyme molybdenum cofactor. Adenylated molybdopterin + Molybdate <=> Molybdoenzyme molybdenum cofactor + AMP + H2O (R09735, EC 2.10.1.1). Catalysed by molybdopterin molybdotransferase: GTQ55_14375.

Reaction sequence 3 (genes listed for only part of it):
(1) GTP => Formamidopyrimidine nucleoside triphosphate. Reaction R00428 (folE), as in step 1 of reaction sequence 1.
(2) Formamidopyrimidine nucleoside triphosphate => 2,5-Diaminopyrimidine nucleoside triphosphate. Reaction R05046 (folE), as in step 2 of reaction sequence 1.
(3) 2,5-Diaminopyrimidine nucleoside triphosphate => 2,5-Diamino-6-(5'-triphosphoryl-3',4'-trihydroxy-2'-oxopentyl)-amino-4-oxopyrimidine. Reaction R05048 (folE), as in step 3 of reaction sequence 1.
(4) 2,5-Diamino-6-(5'-triphosphoryl-3',4'-trihydroxy-2'-oxopentyl)-amino-4-oxopyrimidine => 7,8-Dihydroneopterin 3'-triphosphate. Reaction R04639 (folE), as in step 4 of reaction sequence 1.
(5) 7,8-Dihydroneopterin 3'-triphosphate => 6-Carboxy-5,6,7,8-tetrahydropterin. Reaction R09959. No gene is listed for this step.
(6) 6-Carboxy-5,6,7,8-tetrahydropterin => 7-Carboxy-7-carbaguanine. 6-Carboxy-5,6,7,8-tetrahydropterin <=> 7-Carboxy-7-carbaguanine + Ammonia (R10002, EC 4.3.99.3). Catalysed by 7-carboxy-7-deazaguanine synthase: queE (GTQ55_04805).
(7) 7-Carboxy-7-carbaguanine => 7-Cyano-7-carbaguanine. 2 ATP + Ammonia + 7-Carboxy-7-carbaguanine <=> 2 AMP + 2 Diphosphate + 7-Cyano-7-carbaguanine (R09978, EC 6.3.4.20). Catalysed by 7-cyano-7-deazaguanine synthase: queC (GTQ55_04810).
(8) 7-Cyano-7-carbaguanine => 7-Aminomethyl-7-carbaguanine. 7-Aminomethyl-7-carbaguanine + 2 NADP+ <=> 7-Cyano-7-carbaguanine + 2 NADPH + 2 H+ (R07605, EC 1.7.1.13). Catalysed by 7-cyano-7-deazaguanine reductase: queF (GTQ55_12320).

Further reactions:
- GTP => 2,5-Diamino-6-(5-phospho-D-ribosylamino)pyrimidin-4(3H)-one. GTP + 4 H2O <=> Formate + 2,5-Diamino-6-(5-phospho-D-ribosylamino)pyrimidin-4(3H)-one + 2 Orthophosphate (R00425, EC 3.5.4.25). Catalysed by GTP cyclohydrolase II: ribA (GTQ55_03580); 3,4-dihydroxy 2-butanone 4-phosphate synthase / GTP cyclohydrolase II: ribB (GTQ55_03550).
- 7,8-Dihydroneopterin => 7,8-Dihydroxanthopterin. 7,8-Dihydroneopterin + Oxygen <=> 7,8-Dihydroxanthopterin + Formate + Glycolaldehyde (R11037, EC 1.13.11.81). Catalysed by 7,8-dihydroneopterin aldolase/epimerase/oxygenase: folB.
- 7,8-Dihydroneopterin <=> 7,8-Dihydromonapterin (R11073, EC 5.1.99.8). Catalysed by 7,8-dihydroneopterin aldolase/epimerase/oxygenase: folB.
- Dihydrofolate <=> Folate. Dihydrofolate + NAD+ <=> Folate + NADH + H+ (R02235, EC 1.5.1.3). Catalysed by dihydrofolate reductase: GTQ55_02975.
- Folate => Tetrahydrofolate. Tetrahydrofolate + 2 NAD+ <=> Folate + 2 NADH + 2 H+ (R00937, EC 1.5.1.3). Catalysed by dihydrofolate reductase: GTQ55_02975.
- Tetrahydrofolate <=> THF-L-glutamate. ATP + Tetrahydrofolate + L-Glutamate <=> ADP + Orthophosphate + THF-L-glutamate (R00942, EC 6.3.2.17). Catalysed by dihydrofolate synthase / folylpolyglutamate synthase: folC.
- Folate => Tetrahydrofolate. Tetrahydrofolate + 2 NADP+ <=> Folate + 2 NADPH + 2 H+ (R00940, EC 1.5.1.3). Catalysed by dihydrofolate reductase: GTQ55_02975.
- Dihydrofolate <=> Folate. Dihydrofolate + NADP+ <=> Folate + NADPH + H+ (R02236, EC 1.5.1.3). Catalysed by dihydrofolate reductase: GTQ55_02975.
- Tetrahydrobiopterin => 4a-Hydroxytetrahydrobiopterin. L-Phenylalanine + Tetrahydrobiopterin + Oxygen <=> L-Tyrosine + 4a-Hydroxytetrahydrobiopterin (R07211, EC 1.14.16.1). Catalysed by phenylalanine-4-hydroxylase: GTQ55_09665.
- 4a-Hydroxytetrahydrobiopterin => Dihydrobiopterin. 4a-Hydroxytetrahydrobiopterin <=> Dihydrobiopterin + H2O (R04734, EC 4.2.1.96). Catalysed by 4a-hydroxytetrahydrobiopterin dehydratase: GTQ55_06645.
- 7,8-Dihydrobiopterin => Tetrahydrobiopterin. Tetrahydrobiopterin + NADP+ <=> 7,8-Dihydrobiopterin + NADPH + H+ (R11765, EC 1.5.1.3, 1.5.1.33). Catalysed by dihydrofolate reductase: GTQ55_02975; pteridine reductase: GTQ55_16140.
- Molybdoenzyme molybdenum cofactor => Guanylyl molybdenum cofactor. Molybdoenzyme molybdenum cofactor + GTP <=> Guanylyl molybdenum cofactor + Diphosphate (R11581, EC 2.7.7.77). Catalysed by molybdenum cofactor guanylyltransferase: GTQ55_14335.
- Molybdoenzyme molybdenum cofactor => Cytidylyl molybdenum cofactor. Molybdoenzyme molybdenum cofactor + CTP <=> Cytidylyl molybdenum cofactor + Diphosphate (R11582, EC 2.7.7.76). Catalysed by molybdenum cofactor cytidylyltransferase: GTQ55_05690.
- Chorismate => 4-Amino-4-deoxychorismate. Chorismate + L-Glutamine <=> 4-Amino-4-deoxychorismate + L-Glutamate (R01716, EC 2.6.1.85). Catalysed by para-aminobenzoate synthetase component I: pabB (GTQ55_09290).
- 4-Amino-4-deoxychorismate => 4-Aminobenzoate. 4-Amino-4-deoxychorismate <=> 4-Aminobenzoate + Pyruvate (R05553, EC 4.1.3.38). Catalysed by 4-amino-4-deoxychorismate lyase: GTQ55_09400.
- Biopterin => Tetrahydrobiopterin. Tetrahydrobiopterin + 2 NADP+ <=> Biopterin + 2 NADPH + 2 H+ (R01812, EC 1.5.1.33). Catalysed by pteridine reductase: GTQ55_16140.
- Biopterin => 7,8-Dihydrobiopterin. 7,8-Dihydrobiopterin + NADP+ <=> Biopterin + NADPH + H+ (R12644, EC 1.5.1.33). Catalysed by pteridine reductase: GTQ55_16140.
- THF-polyglutamate <=> THF-polyglutamate. ATP + THF-polyglutamate(n) + L-Glutamate <=> ADP + Orthophosphate + THF-polyglutamate(n+1) (R04241, EC 6.3.2.17). Catalysed by dihydrofolate synthase / folylpolyglutamate synthase: folC.

Compounds on the reference map, across all species:
GTP; Tetrahydrofolate; 5-Phospho-alpha-D-ribose 1-diphosphate; 4-Hydroxybenzoate; Chorismate; Glycolaldehyde; Dihydrobiopterin; Tetrahydrobiopterin; Dihydrofolate; Folate; 4-Aminobenzoate; Sepiapterin; Dihydropteroate; 5,6,7,8-Tetrahydromethanopterin; 6-(Hydroxymethyl)-7,8-dihydropterin; 2,5-Diamino-6-(5-phospho-D-ribosylamino)pyrimidin-4(3H)-one; Pyrimidodiazepine; 7,8-Dihydrobiopterin; THF-polyglutamate; 6-Pyruvoyltetrahydropterin; 6-Lactoyl-5,6,7,8-tetrahydropterin; 6-Hydroxymethyl-7,8-dihydropterin diphosphate; 7,8-Dihydroneopterin; 7,8-Dihydroneopterin 3'-triphosphate; Formamidopyrimidine nucleoside triphosphate; 2,5-Diaminopyrimidine nucleoside triphosphate; Molybdopterin; Dihydroneopterin phosphate; Neopterin; 7,8-Dihydromethanopterin; 2,5-Diamino-6-(5'-triphosphoryl-3',4'-trihydroxy-2'-oxopentyl)-amino-4-oxopyrimidine; Biopterin; THF-L-glutamate; 4-Amino-4-deoxychorismate; 4a-Hydroxytetrahydrobiopterin; 7-Cyano-7-carbaguanine; 7-Aminomethyl-7-carbaguanine; Molybdoenzyme molybdenum cofactor; Precursor Z; Tetrahydrosarcinapterin; Adenylated molybdopterin; Guanylyl molybdenum cofactor; 6-Carboxy-5,6,7,8-tetrahydropterin; 7-Carboxy-7-carbaguanine; L-threo-Tetrahydrobiopterin; 4-(beta-D-Ribofuranosyl)aniline 5'-phosphate; N-[(7,8-Dihydropterin-6-yl)methyl]-4-(beta-D-ribofuranosyl)aniline 5'-phosphate; 7,8-Dihydroneopterin 2'-phosphate; 7,8-Dihydroneopterin 2',3'-cyclic phosphate; 5,6,7,8-Tetrahydromonapterin; 7,8-Dihydromonapterin; 7,8-Dihydroxanthopterin; 7,8-Dihydromonapterin 3'-triphosphate; 4-(beta-D-Ribofuranosyl)phenol 5'-phosphate; (8S)-3',8-Cyclo-7,8-dihydroguanosine 5'-triphosphate; Cytidylyl molybdenum cofactor; Thio-molybdenum cofactor; 6-(1'-Hydroxy-2'-oxopropyl)-tetrahydropterin

The pathway described above: Folate biosynthesis - Microbulbifer hydrolyticus
KEGG pathway mhyd00790
Class: Metabolism > Metabolism of cofactors and vitamins

Modules complete in this genome:
- Tetrahydrofolate biosynthesis, GTP => THF (M00126)
- Molybdenum cofactor biosynthesis, GTP => molybdenum cofactor (M00880)

Related pathways:
- Purine metabolism; Benzoate degradation; Phenylalanine, tyrosine and tryptophan biosynthesis; One carbon pool by folate; Methane metabolism
